Riboflavin metabolism - Campylobacter hominis
KEGG pathway cha00740
Organism: Campylobacter hominis (Prokaryotes > Bacteria > Campylobacterota > Campylobacter)
Derived from the reference map by orthology, which does not show that the pathway is active here.
Class: Metabolism > Metabolism of cofactors and vitamins

Riboflavin biosynthesis, plants and bacteria, GTP => riboflavin/FMN/FAD (module M00125, partly present):
(1) GTP => 2,5-Diamino-6-(5-phospho-D-ribosylamino)pyrimidin-4(3H)-one. GTP + 4 H2O <=> Formate + 2,5-Diamino-6-(5-phospho-D-ribosylamino)pyrimidin-4(3H)-one + 2 Orthophosphate (R00425, EC 3.5.4.25). Catalysed by GTP cyclohydrolase II: ribA (CHAB381_1699); 3,4-dihydroxy 2-butanone 4-phosphate synthase / GTP cyclohydrolase II: CHAB381_1325.
(2) 2,5-Diamino-6-(5-phospho-D-ribosylamino)pyrimidin-4(3H)-one => 5-Amino-6-(5'-phosphoribosylamino)uracil. 2,5-Diamino-6-(5-phospho-D-ribosylamino)pyrimidin-4(3H)-one + H2O <=> 5-Amino-6-(5'-phosphoribosylamino)uracil + Ammonia (R03459, EC 3.5.4.26). Catalysed by diaminohydroxyphosphoribosylaminopyrimidine deaminase / 5-amino-6-(5-phosphoribosylamino)uracil reductase: ribD (CHAB381_0131).
(3) 5-Amino-6-(5'-phosphoribosylamino)uracil => 5-Amino-6-(5'-phospho-D-ribitylamino)uracil. 5-Amino-6-(5'-phospho-D-ribitylamino)uracil + NADP+ <=> 5-Amino-6-(5'-phosphoribosylamino)uracil + NADPH + H+ (R03458, EC 1.1.1.193). Catalysed by diaminohydroxyphosphoribosylaminopyrimidine deaminase / 5-amino-6-(5-phosphoribosylamino)uracil reductase: ribD.
(4) 5-Amino-6-(5'-phospho-D-ribitylamino)uracil => 5-Amino-6-(1-D-ribitylamino)uracil. Reaction R07280. No gene is listed for this step.
(5) New starting compound: D-Ribulose 5-phosphate => L-3,4-Dihydroxybutan-2-one 4-phosphate. D-Ribulose 5-phosphate <=> L-3,4-Dihydroxybutan-2-one 4-phosphate + Formate (R07281, EC 4.1.99.12). Catalysed by 3,4-dihydroxy 2-butanone 4-phosphate synthase / GTP cyclohydrolase II: CHAB381_1325.
(6) 5-Amino-6-(1-D-ribitylamino)uracil + L-3,4-Dihydroxybutan-2-one 4-phosphate => 6,7-Dimethyl-8-(D-ribityl)lumazine. 5-Amino-6-(1-D-ribitylamino)uracil + L-3,4-Dihydroxybutan-2-one 4-phosphate <=> 6,7-Dimethyl-8-(D-ribityl)lumazine + 2 H2O + Orthophosphate (R04457, EC 2.5.1.78). Catalysed by 6,7-dimethyl-8-ribityllumazine synthase: ribH (CHAB381_0029).
(7) 6,7-Dimethyl-8-(D-ribityl)lumazine => Riboflavin. 2 6,7-Dimethyl-8-(D-ribityl)lumazine <=> Riboflavin + 5-Amino-6-(1-D-ribitylamino)uracil (R00066, EC 2.5.1.9). Catalysed by riboflavin synthase: ribE (CHAB381_0712).
(8) Riboflavin => FMN. ATP + Riboflavin <=> ADP + FMN (R00549, EC 2.7.1.26). Catalysed by riboflavin kinase / FMN adenylyltransferase: ribF (CHAB381_1014).
(9) FMN => FAD. ATP + FMN <=> Diphosphate + FAD (R00161, EC 2.7.7.2). Catalysed by riboflavin kinase / FMN adenylyltransferase: ribF.

Further reactions:
Dimethylallyl phosphate + Reduced FMN => Prenylated FMNH2. Dimethylallyl phosphate + Reduced FMN <=> Prenylated FMNH2 + Orthophosphate (R11225, EC 2.5.1.129). Catalysed by flavin prenyltransferase: CHAB381_0922.

Compounds on the reference map, across all species:
FAD; GTP; FMN; D-Ribulose 5-phosphate; Dimethylallyl diphosphate; Riboflavin; Ribitol; Reduced riboflavin; 5-Amino-6-(5'-phosphoribosylamino)uracil; 2,5-Diamino-6-(5-phospho-D-ribosylamino)pyrimidin-4(3H)-one; FADH2; Prenol; Lumichrome; Reduced FMN; Dimethylbenzimidazole; 6,7-Dimethyl-8-(D-ribityl)lumazine; 5-Amino-6-(5'-phospho-D-ribitylamino)uracil; 5-Amino-6-(1-D-ribitylamino)uracil; 7-Hydroxy-6-methyl-8-ribityllumazine; L-3,4-Dihydroxybutan-2-one 4-phosphate; 2-Amino-5-formylamino-6-(5-phospho-D-ribosylamino)pyrimidin-4(3H)-one; 2,5-Diamino-6-(5-phospho-D-ribitylamino)pyrimidin-4(3H)-one; Dimethylallyl phosphate; Prenylated FMNH2

Related pathways:
Pentose phosphate pathway; Pentose and glucuronate interconversions; Purine metabolism; Porphyrin metabolism; Terpenoid backbone biosynthesis
